Organism: Tarenaya hassleriana
Source: MapMan bin assignment (PLAZA 5.0)

Genes assigned to this bin (3):
- THA.LOC104814221
- THA.LOC104809428
- THA.LOC104806363

MapMan bin: Secondary metabolism > terpenoids > mevalonate pathway > 3-hydroxy-3-methylglutaryl-CoA synthase
Identifier: 9.1.1.2
Parent bin: Secondary metabolism > terpenoids > mevalonate pathway
